Pathway: Arginine and proline metabolism - Streptomyces inhibens
KEGG pathway sine00330
Organism: Streptomyces inhibens (Prokaryotes > Bacteria > Actinomycetota > Streptomyces)
Genes are placed on KEGG's reference pathway by orthology. The organism may not use every step.
Class: Metabolism > Amino acid metabolism

[Proline metabolism (module M00972, complete in this genome)]
1. L-Ornithine <=> L-Glutamate 5-semialdehyde. L-Ornithine + 2-Oxoglutarate <=> L-Glutamate 5-semialdehyde + L-Glutamate (R00667, EC 2.6.1.13). Catalysed by ornithine--oxo-acid transaminase: rocD (KI385_24525), rocD (KI385_28100), KI385_36780.
2. L-Glutamate 5-semialdehyde <=> (S)-1-Pyrroline-5-carboxylate. L-Glutamate 5-semialdehyde <=> (S)-1-Pyrroline-5-carboxylate + H2O (R03314). Non-enzymatic.
3. (S)-1-Pyrroline-5-carboxylate <=> L-Proline. L-Proline + NAD+ <=> (S)-1-Pyrroline-5-carboxylate + NADH + H+ (R01248, EC 1.5.1.2). Catalysed by pyrroline-5-carboxylate reductase: proC (KI385_26195). Alternatively: L-Proline + NADP+ <=> (S)-1-Pyrroline-5-carboxylate + NADPH + H+ (R01251, EC 1.5.1.2). Catalysed by pyrroline-5-carboxylate reductase: proC.
4. L-Proline => (S)-1-Pyrroline-5-carboxylate. L-Proline + Quinone <=> (S)-1-Pyrroline-5-carboxylate + Hydroquinone (R01253, EC 1.5.5.2). Catalysed by proline dehydrogenase: KI385_31350.

[Proline biosynthesis, glutamate => proline (module M00015, complete in this genome)]
1. L-Glutamate => L-Glutamyl 5-phosphate. ATP + L-Glutamate <=> ADP + L-Glutamyl 5-phosphate (R00239, EC 2.7.2.11). Catalysed by glutamate 5-kinase: proB (KI385_16300).
2. L-Glutamyl 5-phosphate => L-Glutamate 5-semialdehyde. L-Glutamate 5-semialdehyde + Orthophosphate + NADP+ <=> L-Glutamyl 5-phosphate + NADPH + H+ (R03313, EC 1.2.1.41). Catalysed by glutamate-5-semialdehyde dehydrogenase: KI385_16290.
3. L-Glutamate 5-semialdehyde <=> (S)-1-Pyrroline-5-carboxylate. L-Glutamate 5-semialdehyde <=> (S)-1-Pyrroline-5-carboxylate + H2O (R03314). Non-enzymatic.
4. (S)-1-Pyrroline-5-carboxylate <=> L-Proline. Reaction R01251 (proC), as in step 3 of module M00972.

[GABA biosynthesis, eukaryotes, putrescine => GABA (module M00135, complete in this genome)]
1. Putrescine => N-Acetylputrescine. Reaction R01156. No gene is listed for this step.
2. N-Acetylputrescine => N4-Acetylaminobutanal. N-Acetylputrescine + H2O + Oxygen <=> N4-Acetylaminobutanal + Ammonia + Hydrogen peroxide (R04025, EC 1.4.3.4). Catalysed by monoamine oxidase: KI385_38590, KI385_03665, KI385_38600.
3. N4-Acetylaminobutanal => 4-Acetamidobutanoate. N4-Acetylaminobutanal + NAD+ + H2O <=> 4-Acetamidobutanoate + NADH + H+ (R05050, EC 1.2.1.3). Catalysed by aldehyde dehydrogenase (NAD+): KI385_10860, KI385_14685, KI385_25615, KI385_28440, KI385_35985.
4. 4-Acetamidobutanoate => 4-Aminobutanoate. Reaction R01987. No gene is listed for this step.

[Polyamine biosynthesis, arginine => agmatine => putrescine => spermidine (module M00133, partly present)]
1. L-Arginine => Agmatine. L-Arginine <=> Agmatine + CO2 (R00566, EC 4.1.1.19). Catalysed by arginine decarboxylase: KI385_41595.
2. Agmatine => Putrescine. Agmatine + H2O <=> Putrescine + Urea (R01157, EC 3.5.3.11). Catalysed by agmatinase: KI385_41840.
3. New starting compound: S-Adenosyl-L-methionine => S-Adenosylmethioninamine. Reaction R00178. No gene is listed for this step.
4. S-Adenosylmethioninamine + Putrescine => Spermidine. S-Adenosylmethioninamine + Putrescine <=> 5'-Methylthioadenosine + Spermidine (R01920, EC 2.5.1.16). Catalysed by spermidine synthase: KI385_21910.

[Polyamine biosynthesis, arginine => ornithine => putrescine (module M00134, partly present)]
1. L-Arginine => L-Ornithine. L-Arginine + H2O <=> L-Ornithine + Urea (R00551, EC 3.5.3.1). Catalysed by arginase: KI385_35975. Alternatively: L-Arginine + 2 H2O <=> L-Ornithine + CO2 + 2 Ammonia (R13308, EC 3.5.3.27). Catalysed by arginine dihydrolase: KI385_24530.
2. L-Ornithine => Putrescine. Reaction R00670. No gene is listed for this step.

[Further reactions]
  L-Arginine <=> Guanidinoacetate. L-Arginine + Glycine <=> L-Ornithine + Guanidinoacetate (R00565, EC 2.1.4.1). Catalysed by glycine amidinotransferase: KI385_15405.
  L-Glutamate 5-semialdehyde => L-Glutamate. L-Glutamate 5-semialdehyde + NADP+ + H2O <=> L-Glutamate + NADPH + H+ (R13148, EC 1.2.1.88). Catalysed by 1-pyrroline-5-carboxylate dehydrogenase: pruA (KI385_31355).
  4-Guanidinobutanamide => 4-Guanidinobutanoate. 4-Guanidinobutanamide + H2O <=> 4-Guanidinobutanoate + Ammonia (R03180, EC 3.5.1.4). Catalysed by amidase: KI385_10825, KI385_32745, KI385_35655, KI385_36500.
  4-Aminobutanoate => 4-Guanidinobutanoate. L-Arginine + 4-Aminobutanoate <=> L-Ornithine + 4-Guanidinobutanoate (R01989, EC 2.1.4.1). Catalysed by glycine amidinotransferase: KI385_15405.
  Agmatine => N-Carbamoylputrescine. Agmatine + H2O <=> N-Carbamoylputrescine + Ammonia (R01416, EC 3.5.3.12). Catalysed by agmatine deiminase: KI385_31390, KI385_40645.
  4-Aminobutyraldehyde => 4-Aminobutanoate. 4-Aminobutyraldehyde + NADP+ + H2O <=> 4-Aminobutanoate + NADPH + H+ (R01986, EC 1.2.1.3). Catalysed by aldehyde dehydrogenase (NAD+): KI385_10860, KI385_14685, KI385_25615, KI385_28440, KI385_35985.
  4-Aminobutyraldehyde => 4-Aminobutanoate. 4-Aminobutyraldehyde + NAD+ + H2O <=> 4-Aminobutanoate + NADH + H+ (R02549, EC 1.2.1.3). Catalysed by aldehyde dehydrogenase (NAD+): KI385_10860, KI385_14685, KI385_25615, KI385_28440, KI385_35985.
  Putrescine => N-Acetylputrescine. Acetyl-CoA + Putrescine <=> CoA + N-Acetylputrescine (R01154, EC 2.3.1.57). Catalysed by diamine N-acetyltransferase: KI385_19390.
  Creatinine <=> Creatine. Creatinine + H2O <=> Creatine (R01884, EC 3.5.2.10). Catalysed by creatinine amidohydrolase: KI385_04180.
  Creatinine => N-Methylhydantoin. Creatinine + H2O <=> N-Methylhydantoin + Ammonia (R02922, EC 3.5.4.21). Catalysed by cytosine/creatinine deaminase: KI385_20625; cytosine/creatinine deaminase: KI385_21100.
  N-Methylhydantoin <=> N-Carbamoylsarcosine. ATP + N-Methylhydantoin + 2 H2O <=> ADP + Orthophosphate + N-Carbamoylsarcosine (R03187, EC 3.5.2.14). Catalysed by N-methylhydantoinase A: KI385_42240; N-methylhydantoinase B: KI385_42235.
  L-Glutamate 5-semialdehyde => L-Glutamate. L-Glutamate 5-semialdehyde + NAD+ + H2O <=> L-Glutamate + NADH + H+ (R00245, EC 1.2.1.88). Catalysed by 1-pyrroline-5-carboxylate dehydrogenase: pruA.
  (S)-1-Pyrroline-5-carboxylate => L-Glutamate. (S)-1-Pyrroline-5-carboxylate + NAD+ + 2 H2O <=> L-Glutamate + NADH + H+ (R00707, EC 1.2.1.88). Catalysed by 1-pyrroline-5-carboxylate dehydrogenase: pruA.
  L-1-Pyrroline-3-hydroxy-5-carboxylate => Hydroxyproline. Hydroxyproline + NAD+ <=> L-1-Pyrroline-3-hydroxy-5-carboxylate + NADH + H+ (R03291, EC 1.5.1.2). Catalysed by pyrroline-5-carboxylate reductase: proC.
  L-1-Pyrroline-3-hydroxy-5-carboxylate => Hydroxyproline. Hydroxyproline + NADP+ <=> L-1-Pyrroline-3-hydroxy-5-carboxylate + NADPH + H+ (R03293, EC 1.5.1.2). Catalysed by pyrroline-5-carboxylate reductase: proC.
  L-4-Hydroxyglutamate semialdehyde => L-erythro-4-Hydroxyglutamate. L-erythro-4-Hydroxyglutamate + NADH + H+ <=> L-4-Hydroxyglutamate semialdehyde + NAD+ + H2O (R05051, EC 1.2.1.88). Catalysed by 1-pyrroline-5-carboxylate dehydrogenase: pruA.
  L-erythro-4-Hydroxyglutamate => (4R)-4-Hydroxy-2-oxoglutarate. L-erythro-4-Hydroxyglutamate + 2-Oxoglutarate <=> (4R)-4-Hydroxy-2-oxoglutarate + L-Glutamate (R05052, EC 2.6.1.1). Catalysed by aspartate aminotransferase: KI385_20585, KI385_41225.
  L-1-Pyrroline-3-hydroxy-5-carboxylate => L-erythro-4-Hydroxyglutamate. L-1-Pyrroline-3-hydroxy-5-carboxylate + NAD+ + 2 H2O <=> L-erythro-4-Hydroxyglutamate + NADH + H+ (R04444, EC 1.2.1.88). Catalysed by 1-pyrroline-5-carboxylate dehydrogenase: pruA.
  L-1-Pyrroline-3-hydroxy-5-carboxylate => L-erythro-4-Hydroxyglutamate. L-1-Pyrroline-3-hydroxy-5-carboxylate + NADP+ + 2 H2O <=> L-erythro-4-Hydroxyglutamate + NADPH + H+ (R04445, EC 1.2.1.88). Catalysed by 1-pyrroline-5-carboxylate dehydrogenase: pruA.
  L-Proline <=> D-Proline (R01255, EC 5.1.1.4). Catalysed by proline racemase: KI385_04280.
  Peptide => L-Proline. Peptide + H2O <=> L-Proline + Peptide (R00135, EC 3.4.11.5). Catalysed by proline iminopeptidase: KI385_17970, pip (KI385_35755), pip (KI385_43000).

[Other genes on the map]
  speB (KI385_17155): agmatinase [K25365; EC 3.5.3.7, 3.5.3.10]

[Compounds on the reference map, across all species]
Peptide; S-Adenosyl-L-methionine; Pyruvate; L-Glutamate; Glyoxylate; L-Arginine; L-Ornithine; Urea; Putrescine; L-Proline; Agmatine; Sarcosine; p-Coumaroyl-CoA; Creatine; Spermidine; 4-Aminobutanoate; Feruloyl-CoA; 5-Aminopentanoate; N-Carbamoylputrescine; L-Aspartate 4-semialdehyde; Nitric oxide; 4-Aminobutyraldehyde; Guanidinoacetate; Spermine; D-Proline; Creatinine; Homocarnosine; 1,3-Diaminopropane; 4-Guanidinobutanoate; N-Carbamoylsarcosine; 5-Amino-2-oxopentanoic acid; S-Adenosylmethioninamine; Hydroxyproline; L-Glutamate 5-semialdehyde; N-Acetyl-L-glutamate 5-semialdehyde; Nopaline; Phosphocreatine; N-Methylhydantoin; 4-Guanidinobutanal; N-Acetylputrescine; 4-Acetamidobutanoate; 4-Guanidinobutanamide; Phosphoguanidinoacetate; L-Glutamyl 5-phosphate; N2-Succinyl-L-arginine; Norspermidine; N2-Succinyl-L-ornithine; 1-Pyrroline-2-carboxylate; 5-Guanidino-2-oxopentanoate; (S)-1-Pyrroline-5-carboxylate; Octopine; L-1-Pyrroline-3-hydroxy-5-carboxylate; trans-3-Hydroxy-L-proline; N-Succinyl-L-glutamate; N-Succinyl-L-glutamate 5-semialdehyde; N(omega)-Hydroxyarginine; N4-Acetylaminobutanal; L-4-Hydroxyglutamate semialdehyde; L-Arginine phosphate; (4R)-4-Hydroxy-2-oxoglutarate; L-erythro-4-Hydroxyglutamate; Feruloylputrescine; gamma-L-Glutamylputrescine; gamma-Glutamyl-gamma-aminobutyraldehyde; 4-(L-gamma-Glutamylamino)butanoate; Carboxyspermidine; Carboxynorspermidine; p-Coumaroylputrescine; cis-3-Hydroxy-L-proline; N1-(3-Aminopropyl)agmatine; N1-[(S)-3-amino-3-carboxypropyl]agmatine

[Modules complete in this genome]
  GABA biosynthesis, eukaryotes, putrescine => GABA (M00135)
  Proline biosynthesis, glutamate => proline (M00015)
  Proline degradation, proline => glutamate (M00970)
  Proline metabolism (M00972)

[Related pathways]
  Citrate cycle (TCA cycle); Arginine biosynthesis; Alanine, aspartate and glutamate metabolism; Glycine, serine and threonine metabolism; Cysteine and methionine metabolism; Lysine degradation; beta-Alanine metabolism; D-Amino acid metabolism; Glutathione metabolism; Glyoxylate and dicarboxylate metabolism; Butanoate metabolism; Pantothenate and CoA biosynthesis
